D-xylose degradation in Pestalotiopsis fici W106-1

Class: Carbohydrate metabolism. Proteins placed by automatic annotation (unreviewed entries).

Other members. Genes: PFICI_07157 (W3X7X3)
